signalling > receptor kinases > leucine rich repeat XII;signalling > receptor kinases > leucine rich repeat XI;protein
Chlamydomonas reinhardtii, MapMan bin assignment (MapMan 3, JGI v5.5)

Parent bin: signalling > receptor kinases > leucine rich repeat XII;signalling > receptor kinases
Child terms with annotated genes: signalling > receptor kinases > leucine rich repeat XII;signalling > receptor kinases > leucine rich repeat XI;protein > postranslational modification (1)

signalling > receptor kinases > leucine rich repeat XII;signalling > receptor kinases > leucine rich repeat XI;protein > postranslational modification (1):
CHLRE_12g511950v5
